MAPK family signaling cascades

Organism: Danio rerio
Source: Reactome R-DRE-5683057

Inferred computationally, by protein orthology, from the curated human pathway; names of forms and residue numbers follow that pathway's proteins.

PMID: 21372320, 22535895, 21167873, 17161475

Parent pathway: Signaling Pathways
Child pathways:
- ERK1/ERK2 pathway
- MAPK6/MAPK4 signaling

Members (sub-pathways included) (204): A0A0N4SUD2, A0A0R4IE78, A0A0R4INZ6, A0A2R8RKR5, A0A8M1PRY0, A0A8M3AQW8, A3QJU6, A8E7C6, A8E7N8, E7F1P1, E7F5A7, E7FCS5, E7FFY1, F1QC00, F1RB57, F1RC43, abhd17aa, abhd17ab, abhd17c, adrm1, angpt1, apbb1ip, araf, arrb1, arrb2a, bcl2l1, braf, brap, ccnd2a, ccnd3, ccndx, cdc14ab, cdc42ep2, cdc42ep3, cdc42ep5, cdk1, cntfr, csk, cul3b, dab2ipb, dnajb1a, dusp1, dusp10, dusp16, dusp2, dusp4, dusp5, dusp6, dusp7, dusp8a, egfra, epgn, erbb2, erbb3b, erbb4a, fga, fgb, fgf10a, fgf16, fgf17, fgf18a, fgf19, fgf1a, fgf2, fgf20a, fgf20b, fgf22, fgf23, fgf3, fgf4, fgf5, fgf7, fgf8a, fgfr1a, fgfr2, fgfr3, fgfr4, fgg, fn1a, fnta, fntb, foxo1a, foxo3b, frs2b, frs3, fynb, gdnfa, gfra1a, gfra2a, grb2a, grb2b, hbegfa, hgfa, hrasb, hspb1, icmt, il11ra, il17rd, il6, il6st, iqgap1, irs1, irs2b, itga2b, itgb3b, jak1, jak2b, kalrnb, kita, kitlga, klb, kras, lamtor2, lamtor3, lypla1, map2k1, map2k2a, mapk1, mapk12a, mapk3, mapk4, mapk6, mapkapk5, met, nras, nrg1, nrg2b, pak2a, pdgfab, pdgfbb, pdgfra, pea15, pebp1, pik3ca, pik3cb, pik3r1, pik3r2, ppp1cbl, ppp1cc, ppp5c, prkacab, prkacba, psma1, psma2a, psma2b, psma3, psma4, psma5, psma6a, psmb1, psmb13a, psmb2, psmb3, psmb5, psmb6, psmc1a, psmc2, psmc3, psmc4, psmc5, psmc6, psmd1, psmd11b, psmd12, psmd13, psmd14, psmd3, psmd6, psmd7, psmd8, ptpn3, ptpra, rac1a, raf1a, ranbp9, rap1ab, rap1b, rasa1a, rasal3, rasgrf2b, rasgrp3, rbx1, rce1a, rgl1, rps27a, septin7a, shoc2, sos1, spred1, spred2b, sptan1, sptbn2, src, syngap1b, tek, uba52, ubc, usp42, vcla, vwf, wdr83, xpo1b, ywhaba, ywhabb